Propanoate degradation in Rhodoluna lacicola

Class: Organic acid metabolism. Proteins placed by automatic annotation (unreviewed entries).

Member: aconitate hydratase (EC 4.2.1.3). Genes: Rhola_00006940 (A0A060JC97)
  citrate = D-threo-isocitrate [RHEA:10336]
Member: 3-isopropylmalate dehydratase (EC 4.2.1.33). Genes: leuC (Rhola_00010660, A0A060JH39)
  (2R,3S)-3-isopropylmalate = (2S)-2-isopropylmalate [RHEA:32287]
